Protein processing in endoplasmic reticulum - Xanthomonas cerealis
KEGG pathway xcs04141
Organism: Xanthomonas cerealis (Prokaryotes > Bacteria > other Gammaproteobacteria > Xanthomonas)
Derived from the reference map by orthology, which does not show that the pathway is active here.
Only part of this genome's gene assignments is listed here.
Class: Genetic Information Processing > Folding, sorting and degradation

The endoplasmic reticulum (ER) is a subcellular organelle where proteins are folded with the help of lumenal chaperones. Newly synthesized peptides enter the ER via the sec61 pore and are glycosylated. Correctly folded proteins are packaged into transport vesicles that shuttle them to the Golgi complex. Misfolded proteins are retained within the ER lumen in complex with molecular chaperones. Proteins that are terminally misfolded bind to BiP and are directed toward degradation through the proteasome in a process called ER-associated degradation (ERAD). Accumulation of misfolded proteins in the ER causes ER stress and activates a signaling pathway called the unfolded protein response (UPR). In certain severe situations, however, the protective mechanisms activated by the UPR are not sufficient to restore normal ER function and cells die by apoptosis.

Genes
- htpG (KHA79_12520): molecular chaperone HtpG [K04079]
- KHA79_14510: Hsp20/alpha crystallin family protein [K13993]
